Urea degradation in Albidovulum inexpectatum

Class: Nitrogen metabolism. Proteins placed by automatic annotation (unreviewed entries).

Sub-pathway: CO(2) and NH(3) from urea (urease route)
Step 1 of 1: urease (EC 3.5.1.5). Genes: ureA (LV82_01538, A0A2S5JH09), ureB (LV82_01536, A0A2S5JH21), ureC (LV82_01535, A0A2S5JH51)
  urea + 2 H2O + H(+) = hydrogencarbonate + 2 NH4(+) [RHEA:20557]
